Pathway: Quorum sensing - Devosia sp. H5989
KEGG pathway deq02024
Organism: Devosia sp. H5989 (Prokaryotes > Bacteria > Alphaproteobacteria > Devosia)
Genes are placed on KEGG's reference pathway by orthology. The organism may not use every step.
Class: Cellular Processes > Cellular community - prokaryotes

Interactions and regulation (reference wiring, genes placed by orthology)
- Key: -> activation, -| inhibition, => induced expression, =| repressed expression, --- binding, -+- dissociation, ..> indirect effect, -/- lost interaction, ... state change.
- XM25_20415 [crp]/XM25_04565 [crp]/XM25_04445 [crp] => ZUR

Genes
- Hfq (XM25_06670): RNA-binding protein Hfq [K03666]
- XM25_06090: Anthranilate synthase, aminase component [K01657; EC 4.1.3.27]
- XM25_06085: Anthranilate synthase, amidotransferase component transferase component [K01658; EC 4.1.3.27]
- DAHP_synth_1 (XM25_12205): phospho-2-dehydro-3-deoxyheptonate aldolase DAHP_synth_1 [K01626; EC 2.5.1.54]
- XM25_03045: phospho-2-dehydro-3-deoxyheptonate aldolase [K01626; EC 2.5.1.54]
- like (XM25_10725): Phenazine biosynthesis protein PhzF like [K06998; EC 5.3.3.17]
- XM25_03910: sensor histidine kinase [K07667]
- LuxR (XM25_22435): Transcriptional activator protein LuxR [K18098]
- TrbB (XM25_19035): conjugal transfer protein TrbB [K20527; EC 7.4.2.8]
- TrbC (XM25_19040): conjugal transfer protein TrbC [K20528]
- TrbD (XM25_19045): Conjugative transfer protein TrbD [K20529]
- TrbE (XM25_19050): conjugal transfer protein TrbE [K20530; EC 7.4.2.8]
- TrbJ (XM25_19055): Conjugative transfer protein TrbJ [K20266]
- TrbL (XM25_19065): conjugal transfer protein TrbL [K07344]
- TrbF (XM25_19070): conjugal transfer protein TrbF [K20531]
- TrbG (XM25_19075): conjugal transfer protein TrbG [K20532]
- TraI (XM25_19080): conjugal transfer protein TraI [K20533]
- XM25_12765: iron ABC transporter substrate-binding protein [K02055]
- XM25_12845: spermidine/putrescine ABC transportersubstrate-binding protein [K02055]
- PotD (XM25_21755): ABC transporter, periplasmic spermidine putrescine-binding protein PotD [K02055]
- PotD (XM25_20900): ABC transporter, periplasmic spermidine putrescine-binding protein PotD [K02055]
- XM25_08965: ABC transporter substrate-binding protein [K02055]
- XM25_12775: spermidine/putrescine ABC transporter permease [K02053]
- potC (XM25_12830): Spermidine Putrescine ABC transporter permease component potC [K02053]
- potC (XM25_21765): Spermidine Putrescine ABC transporter permease component potC [K02053]
- XM25_20890: ABC transporter permease [K02053]
- XM25_08975: putative transmembrane permease component of ABC transporter [K02053]
- XM25_12770: acriflavin resistance protein [K02054]
- XM25_12835: spermidine/putrescine ABC transporter permease [K02054]
- PotB (XM25_21760): Spermidine Putrescine ABC transporter permease component PotB [K02054]
- XM25_20895: ABC transporter permease [K02054]
- XM25_08970: spermidine/putrescine ABC transporter permease [K02054]
- XM25_12780: hypothetical protein [K02052]
- XM25_12840: polyamine ABC transporter ATP-binding protein [K02052]
- XM25_21770: spermidine/putrescine ABC transporter ATPase [K02052]
- XM25_08980: ABC transporter [K02052]
- XM25_20885: putrescine/spermidine ABC transporter ATPase [K02052]
- XM25_16940: amino acid ABC transporter substrate-bindingprotein [K01999]
- XM25_13975: amino acid ABC transporter [K01999]
- XM25_06450: ABC transporter substrate-binding protein [K01999]
- XM25_08395: ABC transporter permease [K01999]
- XM25_03500: branched-chain amino acid ABC transportersubstrate-binding protein [K01999]
- XM25_03600: branched-chain amino acid ABC transportersubstrate-binding protein [K01999]
- XM25_06490: twin-arginine translocation pathway signalprotein [K01999]
- XM25_06595: Leucine-, isoleucine-, valine-, threonine-, and alanine-binding protein [K01999]
- XM25_06395: Branched-chain amino acid ABC transporter, periplasmic substrate-binding protein [K01999]
- XM25_16955: branched-chain amino acid ABC transporterpermease [K01997]
- XM25_06455: ABC transporter permease [K01997]
- LivH (XM25_08390): High-affinity branched-chain amino acid transport system permease protein LivH [K01997]
- XM25_03495: branched-chain amino acid ABC transporterpermease [K01997]
- XM25_03595: branched-chain amino acid ABC transporterpermease [K01997]
- XM25_06495: branched-chain amino acid ABC transporterpermease [K01997]
- LivH (XM25_06590): High-affinity branched-chain amino acid transport system permease protein LivH [K01997]
- XM25_13970: ABC transporter permease [K01997]
- XM25_06400: ABC transporter permease [K01997]
- XM25_03590: branched-chain amino acid ABC transporterATP-binding protein [K01995]
- XM25_13965: ABC transporter permease [K01998]
- LivM (XM25_16950): Branched-chain amino acid transport system permease protein LivM [K01998]
- XM25_06460: branched-chain amino acid ABC transporterpermease [K01998]
- LivM (XM25_08385): Branched-chain amino acid transport system permease protein LivM [K01998]
- XM25_03490: ABC transporter permease [K01998]
- LivM (XM25_06500): Branched-chain amino acid transport system permease protein LivM [K01998]
- XM25_06585: branched-chain amino acid ABC transporterpermease [K01998]
- LivG (XM25_16965): Branched-chain amino acid transport ATP-binding protein LivG [K01995]
- XM25_13960: amino acid ABC transporter ATP-binding protein [K01995]
- LivG (XM25_06410): Branched-chain amino acid transport ATP-binding protein LivG [K01995]
- XM25_06465: ABC transporter [K01995]
- XM25_08405: amino acid ABC transporter ATP-binding protein [K01995]
- XM25_03485: branched-chain amino acid ABC transporterATP-binding protein [K01995]
- LivG (XM25_06505): Branched-chain amino acid transport ATP-binding protein LivG [K01995]
- XM25_06580: hemolysin III [K01995]
- XM25_13955: branched-chain amino acid ABC transporterATPase [K01996]
- LivF (XM25_16960): Branched-chain amino acid transport ATP-binding protein LivF [K01996]
- XM25_06415: Branched-chain amino acid ABC transporter, ATP-binding protein [K01996]
- XM25_06470: amino acid ABC transporter ATPase [K01996]
- XM25_08400: histidinol dehydrogenase [K01996]
- LivF (XM25_03480): Branched-chain amino acid transport ATP-binding protein LivF [K01996]
- XM25_03585: branched-chain amino acid ABC transporterATP-binding protein [K01996]
- LivF (XM25_06510): Branched-chain amino acid transport ATP-binding protein LivF [K01996]
- LivF (XM25_06575): Branched-chain amino acid transport ATP-binding protein LivF [K01996]
- RTX (XM25_11655): T1SS secreted agglutinin RTX [K20276]
- RTX (XM25_03670): T1SS secreted agglutinin RTX [K20276]
- XM25_14560: hypothetical protein [K01897; EC 6.2.1.3]
- XM25_20415: hypothetical protein [K10914]
- XM25_04565: hypothetical protein [K10914]
- XM25_04445: cAMP-binding proteins - catabolite gene activator and regulatory subunit of cAMP-dependent protein kinases [K10914]
- ZUR (XM25_20585): Zinc uptake regulation protein ZUR [K09823]
- XM25_21940: hypothetical protein [K15580]
- XM25_14540: peptide ABC transporter substrate-bindingprotein [K15580]
- XM25_02065: hypothetical protein [K15580]
- XM25_21960: peptide ABC transporter permease [K15581]
- oppB (XM25_14535): oligopeptide transporter permease [K15581]
- XM25_21955: hypothetical protein [K15582]
- XM25_14530: peptide ABC transporter permease [K15582]
- XM25_21950: peptide ABC transporter ATP-binding protein [K15583]
- oppD (XM25_14525): oligopeptide transporter ATP-binding component [K15583]
- XM25_21945: hypothetical protein [K10823]
- XM25_14520: peptide ABC transporter ATP-binding protein [K10823]
- XM25_15845: peptide ABC transporter [K02035]
- XM25_13390: peptide ABC transporter substrate-bindingprotein [K02035]
- XM25_21085: hypothetical protein [K02035]
- XM25_18535: hypothetical protein [K02035]
- XM25_21660: hypothetical protein [K02035]
- XM25_21730: peptide ABC transporter substrate-bindingprotein [K02035]
- XM25_20700: peptide ABC transporter substrate-bindingprotein [K02035]
- XM25_22165: ABC transporter substrate-binding protein [K02035]
- XM25_14100: peptide ABC transporter substrate-bindingprotein [K02035]
- XM25_15065: peptide ABC transporter substrate-bindingprotein [K02035]
- XM25_01855: ABC transporter substrate-binding protein [K02035]
- XM25_03965: Dipeptide-binding ABC transporter, periplasmic substrate-binding component [K02035]
- XM25_04040: hypothetical protein [K02035]
- XM25_05140: Dipeptide-binding ABC transporter, periplasmic substrate-binding component [K02035]
- XM25_00530: Peptide/opine/nickel uptake family ABC transporter, periplasmic substrate-binding protein [K02035]
- XM25_08915: twin-arginine translocation pathway signalprotein [K02035]
- XM25_02135: Dipeptide-binding ABC transporter, periplasmic substrate-binding component [K02035]
- XM25_03310: peptide ABC transporter substrate-bindingprotein [K02035]
- XM25_04137: peptide ABC transporter substrate-binding protein [K02035]
- XM25_04325: ABC transporter substrate-binding protein [K02035]
- XM25_04360: hypothetical protein [K02035]
- XM25_05275: peptide ABC transporter substrate-bindingprotein [K02035]
- XM25_02280: ABC transporter substrate-binding protein [K02035]
- XM25_02350: peptide ABC transporter substrate-bindingprotein [K02035]
- XM25_08755: hypothetical protein [K02035]
- XM25_13385: peptide ABC transporter permease [K02033]
- XM25_21090: ABC transporter binding protein [K02033]
- XM25_18530: ABC transporter permease [K02033]
- XM25_21645: ABC transporter permease [K02033]
- XM25_21735: peptide ABC transporter permease [K02033]
- XM25_20710: peptide ABC transporter permease [K02033]
- XM25_22170: peptide ABC transporter [K02033]
- XM25_14105: peptide ABC transporter permease [K02033]
- XM25_15070: ABC transporter permease [K02033]
- XM25_01860: ABC transporter permease [K02033]
- XM25_03970: glutathione ABC transporter permease [K02033]
- XM25_04045: (GlcNAc)2 ABC transporter, permease component 1 [K02033]
- XM25_05135: ABC transporter permease [K02033]
- XM25_00525: peptide ABC transporter [K02033]
- XM25_08910: peptide ABC transporter [K02033]
- XM25_02140: glutathione ABC transporter permease [K02033]
- XM25_03300: peptide ABC transporter permease [K02033]
- XM25_04335: hypothetical protein [K02033]
- XM25_04365: peptide ABC transporter [K02033]
- XM25_05280: peptide ABC transporter permease [K02033]
- XM25_02285: diguanylate cyclase [K02033]
- XM25_02355: peptide permease [K02033]
- XM25_08765: ABC transporter permease [K02033]
- XM25_15850: peptide ABC transporter [K02033]
- XM25_04145: nickel ABC transporter permease [K02033]
- XM25_13380: peptide ABC transporter permease [K02034]
- XM25_21095: hypothetical protein [K02034]
- XM25_18525: ABC transporter permease [K02034]
- XM25_15855: peptide ABC transporter [K02034]
- XM25_21650: ABC transporter permease [K02034]
- XM25_21740: peptide ABC transporter permease [K02034]
- XM25_20715: D-ala-D-ala transporter subunit [K02034]
- XM25_22175: Peptide/opine/nickel uptake family ABC transporter, permease protein [K02034]
- XM25_14110: peptide ABC transporter permease [K02034]
- XM25_15075: peptide ABC transporter permease [K02034]
- XM25_01865: ABC transporter permease [K02034]
- XM25_03975: diguanylate cyclase [K02034]
- XM25_04050: hypothetical protein [K02034]
- XM25_00520: peptide ABC transporter permease [K02034]
- XM25_08905: D-ala-D-ala transporter subunit [K02034]
- XM25_03295: peptide ABC transporter permease [K02034]
- XM25_04150: ABC transporter permease [K02034]
- XM25_04330: ABC transporter permease [K02034]
- XM25_04370: peptide ABC transporter permease [K02034]
- XM25_05285: peptide ABC transporter permease [K02034]
- XM25_02290: peptide ABC transporter permease [K02034]
- XM25_02360: peptide ABC transporter permease [K02034]
- XM25_08770: peptide ABC transporter permease [K02034]
- XM25_02145: peptide ABC transporter permease [K02031]
- XM25_13375: sugar ABC transporter ATP-binding protein [K02031]
- XM25_21100: hypothetical protein [K02031]
- XM25_18520: ABC transporter [K02031]
- XM25_15815: peptide ABC transporter ATP-binding protein [K02031]
- XM25_21655: ABC transporter ATP-binding protein [K02031]
- XM25_20720: peptide ABC transporter ATP-binding protein [K02031]
- XM25_22180: microcin ABC transporter ATP-binding protein [K02031]
- XM25_14115: sugar ABC transporter ATP-binding protein [K02031]
- XM25_04055: hypothetical protein [K02031]
- XM25_00515: hypothetical protein [K02031]
- XM25_03285: peptide ABC transporter ATP-binding protein [K02031]
- XM25_04155: ABC transporter [K02031]
- XM25_04375: hypothetical protein [K02031]
- XM25_05290: peptide ABC transporter ATP-binding protein [K02031]
- dppD (XM25_02265): peptide ABC transporter ATP-binding protein [K02031]
- dppD (XM25_02370): peptide ABC transporter ATP-binding protein [K02031]
- XM25_08775: peptide ABC transporter ATPase [K02031]
- XM25_01870: ABC transporter ATP-binding protein [K02031]
- XM25_03980: ABC transporter ATP-binding protein [K02031]
- XM25_15080: peptide ABC transporter ATPase [K02031]
- XM25_08900: peptide ABC transporter ATPase [K02031]
- XM25_04320: glutathione ABC transporter ATP-binding protein [K02031]
- XM25_21725: methionine ABC transporter ATP-binding protein [K02031]
- XM25_03280: peptide ABC transporter substrate-bindingprotein [K02032]
- XM25_02150: peptide ABC transporter ATP-binding protein [K02032]
- XM25_01875: peptide ABC transporter ATP-binding protein [K02032]
- XM25_08895: peptide ABC transporter ATPase [K02032]
- XM25_15085: peptide ABC transporter ATP-binding protein [K02032]
- XM25_02270: peptide ABC transporter ATP-binding protein [K02032]
- XM25_04160: peptide ABC transporter ATPase [K02032]
- XM25_21720: peptide ABC transporter ATP-binding protein [K02032]
- XM25_08780: peptide ABC transporter ATP-binding protein [K02032]
- XM25_21455: insertase [K03217]
- SecD (XM25_07275): preprotein translocase subunit SecD/SecF [K12257]
- SecE (XM25_09665): Preprotein translocase subunit SecE [K03073]
- SecG (XM25_06105): Preprotein translocase subunit SecG [K03075]
- XM25_09490: Preprotein translocase secY subunit [K03076]
- YajC (XM25_07280): Preprotein translocase subunit YajC [K03210]
- SecA (XM25_15605): preprotein translocase subunit SecA [K03070; EC 7.4.2.8]
- FtsY (XM25_16425): cell division protein FtsY [K03110]
- SecB (XM25_14840): preprotein translocase subunit SecB [K03071]
- XM25_16395: RNA-binding protein [K03106; EC 3.6.5.4]
